Organism: Dyadobacter sediminis. Proteins placed by automatic annotation (unreviewed entries).

Sub-pathway: AMP from IMP
Step 1 of 2: adenylosuccinate synthase (EC 6.3.4.4). Genes: purA (FEM55_18850, A0A5R9K974)
  IMP + L-aspartate + GTP = N(6)-(1,2-dicarboxyethyl)-AMP + GDP + phosphate + 2 H(+) [RHEA:15753]
Step 2 of 2: adenylosuccinate lyase (EC 4.3.2.2). Genes: purB (FEM55_20820, A0A5R9K7U7)
  (2S)-2-[5-amino-1-(5-phospho-beta-D-ribosyl)imidazole-4-carboxamido]succinate = 5-amino-1-(5-phospho-beta-D-ribosyl)imidazole-4-carboxamide + fumarate [RHEA:23920]
  N(6)-(1,2-dicarboxyethyl)-AMP = fumarate + AMP [RHEA:16853]

Pathway: AMP biosynthesis via de novo pathway (purine metabolism) in Dyadobacter sediminis.
